Organism: Quercus lobata
Source: MapMan bin assignment (PLAZA 5.0)

Genes assigned to this bin (1):
- NRT1.1 (nitrate transporter 1.1)

MapMan bin: Nutrient uptake > nitrogen assimilation > nitrate uptake system > nitrate transceptor (NRT1.1)
Identifier: 25.1.2.1
Parent bin: Nutrient uptake > nitrogen assimilation > nitrate uptake system
